Chorismate biosynthesis in Flavimobilis marinus

Class: Metabolic intermediate biosynthesis. Proteins placed by automatic annotation (unreviewed entries).

Sub-pathway: chorismate from D-erythrose 4-phosphate and phosphoenolpyruvate
Step 1 of 7: 3-deoxy-7-phosphoheptulonate synthase (EC 2.5.1.54). Genes: SAMN04488035_0168 (A0A1I2CL85), SAMN04488035_1448 (A0A1I2FRE8)
  D-erythrose 4-phosphate + phosphoenolpyruvate + H2O = 7-phospho-2-dehydro-3-deoxy-D-arabino-heptonate + phosphate [RHEA:14717]
Step 2 of 7: 3-dehydroquinate synthase (EC 4.2.3.4). Genes: aroB (SAMN04488035_1273, A0A1I2FF91)
  7-phospho-2-dehydro-3-deoxy-D-arabino-heptonate = 3-dehydroquinate + phosphate [RHEA:21968]
Step 3 of 7: 3-dehydroquinate dehydratase (EC 4.2.1.10). Genes: aroQ (SAMN04488035_1272, A0A1I2FEY0)
  3-dehydroquinate = 3-dehydroshikimate + H2O [RHEA:21096]
Step 5 of 7: shikimate kinase (EC 2.7.1.71). Genes: aroK (SAMN04488035_1274, A0A1I2FG81)
  shikimate + ATP = 3-phosphoshikimate + ADP + H(+) [RHEA:13121]
Step 6 of 7: 3-phosphoshikimate 1-carboxyvinyltransferase (EC 2.5.1.19). Genes: aroA (SAMN04488035_2378, A0A1I2HMS5)
  3-phosphoshikimate + phosphoenolpyruvate = 5-O-(1-carboxyvinyl)-3-phosphoshikimate + phosphate [RHEA:21256]
Step 7 of 7: chorismate synthase (EC 4.2.3.5). Genes: aroC (SAMN04488035_1275, A0A1I2FGH2)
  5-O-(1-carboxyvinyl)-3-phosphoshikimate = chorismate + phosphate [RHEA:21020]
